Disease: peroxisome biogenesis disorder 5A
Species: Mus musculus
Database: Rat Genome Database disease ontology annotations
Description: A Zellweger syndrome that has material basis in homozygous mutation in the PEX2 gene on chromosome 8q21.
Identifier: DOID:0080480
Synonyms: PBD5A; Peroxisome Biogenesis Disorder 5A (Zellweger)
Parent terms: is a peroxisomal biogenesis disorder; is a Zellweger syndrome
Evidence codes: ISO sequence orthology

Genes annotated directly (1):
- Pex2 (peroxisomal biogenesis factor 2): ISO from OMIM; ISO from ClinVar PMID:10528859
